Organism: Methylocella tundrae. Proteins placed by automatic annotation (unreviewed entries).

Sub-pathway: L-glutamate 5-semialdehyde from L-glutamate
Step 1 of 2: glutamate 5-kinase (EC 2.7.2.11). Genes: proB (MPC4_50092, A0A8B6MA37)
  L-glutamate + ATP = L-glutamyl 5-phosphate + ADP [RHEA:14877]
Step 2 of 2: glutamate-5-semialdehyde dehydrogenase (EC 1.2.1.41). Genes: proA (MPC4_50093, A0A8B6MB72)
  L-glutamate 5-semialdehyde + phosphate + NADP(+) = L-glutamyl 5-phosphate + NADPH + H(+) [RHEA:19541]

Sub-pathway: L-proline from L-glutamate 5-semialdehyde
Step 1 of 1: pyrroline-5-carboxylate reductase (EC 1.5.1.2). Genes: proC (MPC4_30192, A0A8B6M8A3)
  L-proline + NADP(+) = (S)-1-pyrroline-5-carboxylate + NADPH + 2 H(+) [RHEA:14109]
  L-proline + NAD(+) = (S)-1-pyrroline-5-carboxylate + NADH + 2 H(+) [RHEA:14105]

Not placed at a step:
Other members. Genes: rocD (MPC4_210059, A0A8B6M862)

Pathway: L-proline biosynthesis (amino-acid biosynthesis) in Methylocella tundrae.
